Cell wall organisation > cellulose > cellulose synthase complex (CSC) > secondary cell wall CSC
Triticum aestivum, MapMan bin assignment (PLAZA 5.0)

Identifier: 21.1.1.5
Parent bin: Cell wall organisation > cellulose > cellulose synthase complex (CSC)
Child terms with annotated genes: Cell wall organisation > cellulose > cellulose synthase complex (CSC) > secondary cell wall CSC > regulatory protein (TED) (2)

Cell wall organisation > cellulose > cellulose synthase complex (CSC) > secondary cell wall CSC > regulatory protein (TED) (2):
- TraesCS7A03G0798700
- TraesCS7D03G0761400
